Pathway: Virion - Lassa virus and SFTS virus - Pseudochaenichthys georgianus (South Georgia icefish)
KEGG pathway pgeo03273
Organism: Pseudochaenichthys georgianus (South Georgia icefish) (Eukaryotes > Animals > Fishes > other Teleostei)
Genes are placed on KEGG's reference pathway by orthology. The organism may not use every step.
Class: Genetic Information Processing > Information processing in viruses

Genes:
- dag1 (117449598): dystroglycan 1 [K06265]
- 117461886: transferrin receptor protein 1-like isoform X1 [K06503]
- tfr1b (117465616): transferrin receptor 1b [K06503]
- lamp2 (117454034): lysosome-associated membrane glycoprotein 2 isoform X1 [K06528]
- lamp1a (117466426): lysosome-associated membrane glycoprotein 1a [K06528]
- lamp1b (117466669): lysosome-associated membrane glycoprotein 1b [K06528]
- 117448208: CD209 antigen-like isoform X1 [K06563]
- nrp2a (117459598): neuropilin-2a isoform X1 [K06819]
- 117467131: neuropilin-2-like isoform X1 [K06819]
- myh9a (117446915): myosin-9a [K10352]
- 117446973: myosin-10 isoform X1 [K10352]
- 117450981: myosin-9-like isoform X1 [K10352]
- 117451119: myosin-11-like [K10352]
- myh11a (117454351): myosin-11a isoform X1 [K10352]
- pcdh20 (117439957): protocadherin-20 [K16498]
- pcdh7a (117445530): protocadherin-7 [K16498]
- pcdh20l (117453446): protocadherin-20 [K16498]
- pcdh1b (117453520): protocadherin-1 isoform X1 [K16498]
- pcdh11 (117453874): protocadherin-11 X-linked isoform X1 [K16498]
- pcdh1a (117458076): protocadherin-1 isoform X1 [K16498]
- pcdh7b (117463868): protocadherin-7b isoform X1 [K16498]
- 117465832: protocadherin-9 isoform X1 [K16498]
